Organism: Lolium perenne
Source: MapMan bin assignment (PLAZA 5.0)

Genes assigned to this bin (1):
- V3.Lp_chr4_0G21874

MapMan bin: Protein homeostasis > ubiquitin-proteasome system > N-degron pathways > Ac/N-degron pathway > Doa10 E3 ubiquitin ligase complex > E2 ubiquitin-conjugating component Ubc32
Identifier: 19.2.1.1.1.2
Parent bin: Protein homeostasis > ubiquitin-proteasome system > N-degron pathways > Ac/N-degron pathway > Doa10 E3 ubiquitin ligase complex
